Histidine metabolism - Candidatus Blochmanniella pennsylvanica
KEGG pathway bpn00340
Organism: Candidatus Blochmanniella pennsylvanica (Prokaryotes > Bacteria > Enterobacteria > Blochmanniella)
Projected from a reference pathway through KEGG orthologs, so not all of it need apply to this organism.
Class: Metabolism > Amino acid metabolism

[Histidine biosynthesis, PRPP => histidine (module M00026, complete in this genome)]
Step 1: 5-Phospho-alpha-D-ribose 1-diphosphate <=> 1-(5-Phospho-D-ribosyl)-ATP. 1-(5-Phospho-D-ribosyl)-ATP + Diphosphate <=> ATP + 5-Phospho-alpha-D-ribose 1-diphosphate (R01071, EC 2.4.2.17). Catalysed by ATP phosphoribosyltransferase: hisG (BPEN_477).
Step 2: 1-(5-Phospho-D-ribosyl)-ATP => Phosphoribosyl-AMP. 1-(5-Phospho-D-ribosyl)-ATP + H2O <=> Phosphoribosyl-AMP + Diphosphate (R04035, EC 3.6.1.31). Catalysed by phosphoribosyl-AMP cyclohydrolase / phosphoribosyl-ATP pyrophosphohydrolase: hisI (BPEN_484).
Step 3: Phosphoribosyl-AMP => 5-(5-Phospho-D-ribosylaminoformimino)-1-(5-phosphoribosyl)-imidazole-4-carboxamide. Phosphoribosyl-AMP + H2O <=> 5-(5-Phospho-D-ribosylaminoformimino)-1-(5-phosphoribosyl)-imidazole-4-carboxamide (R04037, EC 3.5.4.19). Catalysed by phosphoribosyl-AMP cyclohydrolase / phosphoribosyl-ATP pyrophosphohydrolase: hisI.
Step 4: 5-(5-Phospho-D-ribosylaminoformimino)-1-(5-phosphoribosyl)-imidazole-4-carboxamide <=> N-(5'-Phospho-D-1'-ribulosylformimino)-5-amino-1-(5''-phospho-D-ribosyl)-4-imidazolecarboxamide (R04640, EC 5.3.1.16). Catalysed by phosphoribosylformimino-5-aminoimidazole carboxamide ribotide isomerase: hisA (BPEN_482).
Step 5: N-(5'-Phospho-D-1'-ribulosylformimino)-5-amino-1-(5''-phospho-D-ribosyl)-4-imidazolecarboxamide => D-erythro-1-(Imidazol-4-yl)glycerol 3-phosphate. N-(5'-Phospho-D-1'-ribulosylformimino)-5-amino-1-(5''-phospho-D-ribosyl)-4-imidazolecarboxamide + L-Glutamine <=> D-erythro-1-(Imidazol-4-yl)glycerol 3-phosphate + 1-(5'-Phosphoribosyl)-5-amino-4-imidazolecarboxamide + L-Glutamate (R04558, EC 4.3.2.10). Catalysed by imidazole glycerol-phosphate synthase subunit HisF: hisF (BPEN_483); imidazole glycerol-phosphate synthase subunit HisH: hisH (BPEN_481).
Step 6: D-erythro-1-(Imidazol-4-yl)glycerol 3-phosphate => 3-(Imidazol-4-yl)-2-oxopropyl phosphate. D-erythro-1-(Imidazol-4-yl)glycerol 3-phosphate <=> 3-(Imidazol-4-yl)-2-oxopropyl phosphate + H2O (R03457, EC 4.2.1.19). Catalysed by imidazoleglycerol-phosphate dehydratase / histidinol-phosphatase: hisB (BPEN_480).
Step 7: 3-(Imidazol-4-yl)-2-oxopropyl phosphate <=> L-Histidinol phosphate. L-Histidinol phosphate + 2-Oxoglutarate <=> 3-(Imidazol-4-yl)-2-oxopropyl phosphate + L-Glutamate (R03243, EC 2.6.1.9). Catalysed by histidinol-phosphate aminotransferase: hisC (BPEN_479).
Step 8: L-Histidinol phosphate => L-Histidinol. L-Histidinol phosphate + H2O <=> L-Histidinol + Orthophosphate (R03013, EC 3.1.3.15). Catalysed by imidazoleglycerol-phosphate dehydratase / histidinol-phosphatase: hisB.
Step 9: L-Histidinol => L-Histidinal. L-Histidinol + NAD+ <=> L-Histidinal + NADH + H+ (R03012, EC 1.1.1.23). Catalysed by histidinol dehydrogenase: hisD (BPEN_478).
Step 10: L-Histidinal => L-Histidine. L-Histidinal + H2O + NAD+ <=> L-Histidine + NADH + H+ (R01163, EC 1.1.1.23). Catalysed by histidinol dehydrogenase: hisD.

[Modules complete in this genome]
* Histidine biosynthesis, PRPP => histidine (M00026)
